Organism: Treponema peruense. Proteins placed by automatic annotation (unreviewed entries).

Member: tRNA (guanine(46)-N(7))-methyltransferase (EC 2.1.1.33). Genes: trmB (IWA51_05865, A0A7T3RFH1)
  guanosine(46) in tRNA + S-adenosyl-L-methionine = N(7)-methylguanosine(46) in tRNA + S-adenosyl-L-homocysteine [RHEA:42708]

Pathway: N(7)-methylguanine-tRNA biosynthesis (trna modification) in Treponema peruense.
